Arginine biosynthesis - Candidatus Nitricoxidivorans perseverans
KEGG pathway npv00220
Organism: Candidatus Nitricoxidivorans perseverans (Prokaryotes > Bacteria > Betaproteobacteria > Nitricoxidivorans)
Projected from a reference pathway through KEGG orthologs, so not all of it need apply to this organism.
Class: Metabolism > Amino acid metabolism

[Ornithine biosynthesis, glutamate => ornithine (module M00028, complete in this genome)]
1) L-Glutamate => N-Acetyl-L-glutamate. Acetyl-CoA + L-Glutamate <=> CoA + N-Acetyl-L-glutamate (R00259, EC 2.3.1.1). Catalysed by glutamate N-acetyltransferase / amino-acid N-acetyltransferase: argJ (OHM77_12195); amino-acid N-acetyltransferase: argA (OHM77_06570).
2) N-Acetyl-L-glutamate => N-Acetyl-L-glutamate 5-phosphate. ATP + N-Acetyl-L-glutamate <=> ADP + N-Acetyl-L-glutamate 5-phosphate (R02649, EC 2.7.2.8). Catalysed by acetylglutamate kinase: argB (OHM77_11015).
3) N-Acetyl-L-glutamate 5-phosphate => N-Acetyl-L-glutamate 5-semialdehyde. N-Acetyl-L-glutamate 5-semialdehyde + Orthophosphate + NADP+ <=> N-Acetyl-L-glutamate 5-phosphate + NADPH + H+ (R03443, EC 1.2.1.38). Catalysed by N-acetyl-gamma-glutamyl-phosphate reductase: argC (OHM77_11130).
4) N-Acetyl-L-glutamate 5-semialdehyde => N-Acetylornithine. N-Acetylornithine + 2-Oxoglutarate <=> N-Acetyl-L-glutamate 5-semialdehyde + L-Glutamate (R02283, EC 2.6.1.11). Catalysed by acetylornithine/N-succinyldiaminopimelate aminotransferase: OHM77_04995.
5) N-Acetylornithine <=> L-Ornithine. N-Acetylornithine + L-Glutamate <=> L-Ornithine + N-Acetyl-L-glutamate (R02282, EC 2.3.1.35). Catalysed by glutamate N-acetyltransferase / amino-acid N-acetyltransferase: argJ.

[Arginine biosynthesis, ornithine => arginine (module M00844, complete in this genome)]
1) Carbamoyl phosphate + L-Ornithine => L-Citrulline. Carbamoyl phosphate + L-Ornithine <=> Orthophosphate + L-Citrulline (R01398, EC 2.1.3.3). Catalysed by ornithine carbamoyltransferase: argF (OHM77_04990).
2) L-Citrulline + L-Aspartate => N-(L-Arginino)succinate. ATP + L-Citrulline + L-Aspartate <=> AMP + Diphosphate + N-(L-Arginino)succinate (R01954, EC 6.3.4.5). Catalysed by argininosuccinate synthase: OHM77_04985.
3) N-(L-Arginino)succinate => L-Arginine + Fumarate. N-(L-Arginino)succinate <=> Fumarate + L-Arginine (R01086, EC 4.3.2.1). Catalysed by argininosuccinate lyase: argH (OHM77_06340).

[Ornithine-ammonia cycle (module M00978, partly present)]
1) Ammonia => L-Glutamine. ATP + L-Glutamate + Ammonia <=> ADP + Orthophosphate + L-Glutamine (R00253, EC 6.3.1.2). Catalysed by glutamine synthetase: glnA (OHM77_10620).
2) L-Glutamine => Carbamoyl phosphate. 2 ATP + L-Glutamine + HCO3- + H2O <=> 2 ADP + Orthophosphate + L-Glutamate + Carbamoyl phosphate (R00575, EC 6.3.5.5). Catalysed by carbamoyl-phosphate synthase large subunit: carB (OHM77_13270); carbamoyl-phosphate synthase small subunit: carA (OHM77_13265).
3) Carbamoyl phosphate => L-Citrulline. Reaction R01398 (argF), as in step 1 of module M00844.
4) L-Citrulline => N-(L-Arginino)succinate. Reaction R01954 (OHM77_04985), as in step 2 of module M00844.
5) N-(L-Arginino)succinate => L-Arginine. Reaction R01086 (argH), as in step 3 of module M00844.
6) L-Arginine => CO2 + Ammonia. Reaction R13308. No gene is listed for this step.

[Further reactions]
- L-Glutamine => Ammonia. L-Glutamine + H2O <=> L-Glutamate + Ammonia (R00256, EC 6.3.5.5). Catalysed by carbamoyl-phosphate synthase large subunit: carB; carbamoyl-phosphate synthase small subunit: carA.
- 2-Oxoglutarate => L-Glutamate. L-Alanine + 2-Oxoglutarate <=> Pyruvate + L-Glutamate (R00258, EC 2.6.1.2). Catalysed by alanine-synthesizing transaminase: OHM77_00410.

[Modules complete in this genome]
- Ornithine biosynthesis, glutamate => ornithine (M00028)
- Arginine biosynthesis, ornithine => arginine (M00844)
